Organism: Caldanaerobacter subterraneus sub tengcongensis MB4, genome GCF_000007085.1 (Clostridia); 4 of 7 orthologous groups of one pathway present.

- NrdD, Anaerobic ribonucleoside-triphosphate reductase (COG1328; EC 1.1.98.6): TTE_RS08870 (WP_011026024.1, 692 aa)
- Dut, dUTP pyrophosphatase (dUTPase) (COG0756; EC 3.6.1.23): TTE_RS06610 (WP_011025672.1, 148 aa)
- ThyX, Thymidylate synthase, FAD-dependent (COG1351; EC 2.1.1.148): TTE_RS10590 (WP_011026286.1, 506 aa)
- Tmk, Thymidylate kinase (COG0125; EC 2.7.4.9): TTE_RS00470 (WP_011024605.1, 208 aa)
Not found in this genome: Dcd (COG0717), Dut2 (COG4508), ThyA (COG0207)

Pathway or system: Thymidylate biosynthesis.
